A KEGG organism pathway
Organism: Citrifermentans bremense (Prokaryotes > Bacteria > Thermodesulfobacteriota > Citrifermentans)
Projected from a reference pathway through KEGG orthologs, so not all of it need apply to this organism.

## Reactions
L-Tyrosine <=> 3-(4-Hydroxyphenyl)pyruvate. L-Tyrosine + 2-Oxoglutarate <=> 3-(4-Hydroxyphenyl)pyruvate + L-Glutamate (R00734, EC 2.6.1.9). Catalysed by histidinol-phosphate aminotransferase: hisC (GEOBRER4_02310).
Prephenate => 3-(4-Hydroxyphenyl)pyruvate. Prephenate + NAD+ <=> 3-(4-Hydroxyphenyl)pyruvate + CO2 + NADH + H+ (R01728, EC 1.3.1.12). Catalysed by prephenate dehydrogenase: tyrA (GEOBRER4_09560).

Name of this pathway: Novobiocin biosynthesis - Citrifermentans bremense
KEGG pathway gbn00401
Class: Metabolism > Biosynthesis of other secondary metabolites
